Heme O biosynthesis in Paraburkholderia lycopersici

Class: Porphyrin-containing compound metabolism. Proteins placed by automatic annotation (unreviewed entries).

Sub-pathway: heme O from protoheme
Step 1 of 1: heme o synthase (EC 2.5.1.141). Genes: ctaB (SAMN05421548_101322, A0A1G6GTR5)
  heme b + (2E,6E)-farnesyl diphosphate + H2O = Fe(II)-heme o + diphosphate [RHEA:28070]
